Path2Models BMID000000140260: Novobiocin biosynthesis
Organism: Novosphingobium sp. PP1Y
2 reactions and 5 genes.
The model assigns no subsystems; reactions are grouped by the KEGG pathway of their KEGG reaction, so a group may be only a fragment of its pathway. Arrows are two-way because the pipeline did not curate directions.

- 2-oxoglutarate + L-tyrosine zwitterion <-> 3-(4-hydroxyphenyl)pyruvate + L-glutamate in the intracellular. L-tyrosine:2-oxoglutarate aminotransferase (EC 2.6.1.1, 2.6.1.5, 2.6.1.57, 2.6.1.9), encoded by PP1Y_AT35386 or PP1Y_AT5921 or PP1Y_AT12012. KEGG R00734.
- prephenate + NAD(+) <-> NADH(2-) + CO(2) + 3-(4-hydroxyphenyl)pyruvate in the intracellular. Prephenate:NAD+ oxidoreductase(decarboxylating) (EC 1.3.1.12, 1.3.1.43, 1.3.1.52), encoded by PP1Y_AT5912 or MetaCyc_GJD2_585_MONOMER. KEGG R01728.

Genes: PP1Y_AT35386, PP1Y_AT5921, PP1Y_AT12012, PP1Y_AT5912, MetaCyc_GJD2_585_MONOMER